Organism: Physcomitrium patens
Source: MapMan bin assignment (MapMan 3, cosmoss V1.6)
Further genes annotated only to more specific terms: 1171

Genes assigned to this bin (12):
Pp1s311_78V6.2, Pp1s360_24V6.1, Pp1s31_88V6.1, Pp1s4_215V6.2, Pp1s4_215V6.1, Pp1s431_20V6.1, Pp1s57_225V6.1, Pp1s125_107V6.1, Pp1s123_22V6.3, Pp1s123_22V6.2, Pp1s311_78V6.1, Pp1s123_22V6.1

MapMan bin: transport
Identifier: 34
Child terms with annotated genes: transport > p- and v-ATPases (86); transport > nucleotides (9); transport > NDP-sugars at the ER (9); transport > metal (97); transport > peptides and oligopeptides (48); transport > unspecified cations (88); transport > potassium (45); transport > ABC transporters and multidrug resistance systems (166); transport > peroxisomes (5); transport > unspecified anions (26); transport > Major Intrinsic Proteins (32); transporter > sugars (73); transport > porins (5); transport > calcium (52); transport > cyclic nucleotide or calcium regulated channels (10); transport > amino acids (65); transport > H+ transporting pyrophosphatase (7); transport > nitrate (17); transport > ammonium (19); transport > sulphate (11); transport > phosphate (28); transport > metabolite transporters at the envelope membrane (69); transport > metabolite transporters at the mitochondrial membrane (145); transporter > membrane system unknown (2); transport > misc (202)
